Propanoate metabolism in Clostridium cellobioparum DSM 1351
Subsystem of AGORA2 Clostridium cellobioparum DSM 1351, a genome-scale metabolic model of Clostridium cellobioparum DSM 1351, version 2.01. It holds 8 reactions and 21 genes.

reaction | equation | compartment | EC | gene rule | PMID
2HBO: 2-Hydroxybutyrate:NAD+ Oxidoreductase | 2-Hydroxybutyrate + NAD+ ⇌ 2-Oxobutanoate + H+ + NADH | cytosol | 1.1.1.27 | g.240320.CDS.416 or g.240320.CDS.1669 | -
OBTFL: 2-Oxobutanoate formate lyase | 2-Oxobutanoate + CoA → Formate + Propanoyl-CoA | cytosol | 2.3.1.54 | g.240320.CDS.3152 or g.240320.CDS.3986 or g.240320.CDS.4759 or g.240320.CDS.5097 or g.240320.CDS.150 or g.240320.CDS.1141 | -
PTA2: Phosphate acetyltransferase | phosphate + Propanoyl-CoA → CoA + Propanoyl phosphate | cytosol | 2.3.1.8 | g.240320.CDS.3432 | -
PPAKr: Propionate kinase | ADP + Propanoyl phosphate ⇌ ATP + Propionate | cytosol | 2.7.2.1 | g.240320.CDS.3661 | -
PYRCT: S 2 Methyl 3 oxopropanoyl CoA pyruvate carboxyltransferase | (S)-methylmalonyl-CoA(5-) + Pyruvate ⇌ Oxaloacetate + Propanoyl-CoA | cytosol | - | g.240320.CDS.4763 | -
MALCOAPYRCT: Malonyl CoA pyruvate carboxytransferase | Malonyl-CoA + Pyruvate ⇌ Acetyl-CoA + Oxaloacetate | cytosol | - | g.240320.CDS.4763 | -
AACOAT: Acetoacetyl Coenzyme A:Acetate Coa-Transferase | Acetoacetate + ATP + CoA → Acetoacetyl-CoA + AMP + Diphosphate | cytosol | 6.2.1.16 | g.240320.CDS.335 or (unknown gene and (g.240320.CDS.2837 or g.240320.CDS.4723 or g.240320.CDS.1707 or g.240320.CDS.335 or g.240320.CDS.2610 or g.240320.CDS.631 or g.240320.CDS.906 or g.240320.CDS.824 or g.240320.CDS.5221)) | -
MMSAD5: 3-Oxopropanoate:NADP+ oxidoreductase (decarboxylating, CoA-acetylating) | CoA + 3-oxopropanoate + NADP+ ⇌ H+ + Malonyl-CoA + NADPH | cytosol | - | g.240320.CDS.3909 | -

Genes: g.240320.CDS.416, g.240320.CDS.1669, g.240320.CDS.335, g.240320.CDS.2837, g.240320.CDS.4723, g.240320.CDS.1707, g.240320.CDS.2610, g.240320.CDS.631, g.240320.CDS.906, g.240320.CDS.824, g.240320.CDS.5221, g.240320.CDS.4763, g.240320.CDS.3909, g.240320.CDS.3152, g.240320.CDS.3986, g.240320.CDS.4759, g.240320.CDS.5097, g.240320.CDS.150, g.240320.CDS.1141, g.240320.CDS.3661, g.240320.CDS.3432